Organism: Thermodesulfobium narugense DSM 14796, genome GCF_000212395.1 (Clostridia); 9 of 16 orthologous groups of one pathway present.

- IcdM, Isocitrate dehydrogenase (COG2838; EC 1.1.1.42): THENA_RS05610 (WP_013756444.1, 745 aa)
  D-threo-isocitrate + NADP(+) = 2-oxoglutarate + CO2 + NADPH
- LeuB, Isocitrate dehydrogenase (COG0473; EC 1.1.1.42): THENA_RS06100 (WP_013756530.1, 355 aa)
  D-threo-isocitrate + NADP(+) = 2-oxoglutarate + CO2 + NADPH
- SucD, Succinyl-CoA synthetase, alpha subunit (COG0074; EC 6.2.1.5): THENA_RS05565 (WP_013756435.1, 319 aa)
  succinate + ATP + CoA = succinyl-CoA + ADP + phosphate
- SucC, Succinyl-CoA synthetase, beta subunit (COG0045; EC 6.2.1.5): THENA_RS05570 (WP_013756436.1, 365 aa)
  succinate + ATP + CoA = succinyl-CoA + ADP + phosphate
- SdhA, Succinate dehydrogenase, flavoprotein subunit (COG1053; EC 1.3.5.1): THENA_RS00970 (WP_013755571.1, 594 aa), THENA_RS06470 (WP_013756601.1, 458 aa), THENA_RS08185 (WP_013756928.1, 651 aa)
  a quinone + succinate = fumarate + a quinol
- SdhB/FrdB, Succinate dehydrogenase, Fe-S protein subunit (COG0479; EC 1.3.5.1): THENA_RS00975 (WP_013755572.1, 236 aa)
  a quinone + succinate = fumarate + a quinol
- TtdA, Fumarate hydratase class I, N-terminal domain (COG1951; EC 4.2.1.2): THENA_RS00985 (WP_013755574.1, 279 aa)
  (S)-malate = fumarate + H2O
- FumA, Fumarate hydratase class I, C-terminal domain (COG1838; EC 4.2.1.2): THENA_RS08220 (WP_013756935.1, 183 aa)
  (S)-malate = fumarate + H2O
- AllD, Malate dehydrogenase (COG2055; EC 1.1.1.37): THENA_RS07295 (WP_013756760.1, 352 aa)
  (S)-malate + NAD(+) = oxaloacetate + NADH + H(+)
Not found in this genome: GltA (COG0372), AcnA (COG1048), AcnB (COG1049), Icd (COG0538), SucA (COG0567), FumC (COG0114), Mdh (COG0039)

Pathway or system: TCA cycle.
